# Carbohydrate metabolism > mannose metabolism

Organism: Phyllostachys edulis
Source: MapMan bin assignment (PLAZA 5.0)

Carbohydrate metabolism > mannose metabolism > phosphomannose isomerase (PMI) (5):
PH02Gene13215 PH02Gene51303 PH02Gene27305 PH02Gene43401 PH02Gene33976

Carbohydrate metabolism > mannose metabolism > phosphomannomutase (4):
- PH02Gene14975
- PH02Gene25499
- PH02Gene33635
- PH02Gene40543

Carbohydrate metabolism > mannose metabolism > phosphosugar phosphatase (4):
PH02Gene02859, PH02Gene17094, PH02Gene17095, PH02Gene31826

Identifier: 3.6
Parent bin: Carbohydrate metabolism
Child terms with annotated genes: Carbohydrate metabolism > mannose metabolism > phosphomannose isomerase (PMI) (5); Carbohydrate metabolism > mannose metabolism > phosphomannomutase (4); Carbohydrate metabolism > mannose metabolism > phosphosugar phosphatase (4)
